EMBL GEMs Methylocystis bryophila S285: Glycine, serine and threonine metabolism
Organism: Methylocystis bryophila S285
3 reactions and 4 genes.
The model file names no subsystems; reactions are grouped by the subsystem or pathway that their identifiers have in BiGG, VMH, KEGG or MetaCyc, so a group may be only a fragment of its pathway.

1. Betaine-aldehyde dehydrogenase, EC 1.2.1.8
   Betaine aldehyde + H2O + NAD+ -> Glycine betaine + 2 H+ + NADH  (cytosol)

2. Glycine-cleavage complex, EC 1.4.4.2
   Glycine + H+ + Lipoylprotein -> CO2 + S Aminomethyldihydrolipoylprotein  (cytosol)

3. 2-Oxobutanoate dehydrogenase, cytosolic
   2-Oxobutanoate + CoA + NAD+ -> CO2 + NADH + Propanoyl-CoA  (cytosol)
   Genes: WP_085772530.1 and WP_085772765.1 and WP_085773784.1 and WP_085773785.1